A KEGG organism pathway
Organism: Thalassotalea nanhaiensis (Prokaryotes > Bacteria > other Gammaproteobacteria > Thalassotalea)
Derived from the reference map by orthology, which does not show that the pathway is active here.
Only part of this genome's gene assignments is listed here.

[Genes]
  metH (RI845_04635): 5-methyltetrahydrofolate--homocysteine methyltransferase [K00548; EC 2.1.1.13]

The pathway described above: Cobalamin transport and metabolism - Thalassotalea nanhaiensis
KEGG pathway tnn04980
Class: Organismal Systems > Digestive system
